Organism: Rattus norvegicus

Receptors in cell-cell communication lists:
1. Phex: listed by ConnectomeDB2025; inferred from the human pair; PMID 15664000

Ligand: Mepe
Protein name: Matrix extracellular phosphoglycoprotein